GDP-alpha-D-mannose biosynthesis in Aspergillus caelatus

Class: Nucleotide-sugar biosynthesis. Proteins placed by automatic annotation (unreviewed entries).

Sub-pathway: alpha-D-mannose 1-phosphate from D-fructose 6-phosphate
Step 1 of 2: mannose-6-phosphate isomerase (EC 5.3.1.8). Genes: BDV27DRAFT_166518 (A0A5N6ZX13), BDV27DRAFT_146447 (A0A5N6ZZM6), BDV27DRAFT_128618 (A0A5N7A407)
  D-mannose 6-phosphate = D-fructose 6-phosphate [RHEA:12356]
Step 2 of 2: phosphomannomutase (EC 5.4.2.8). Genes: BDV27DRAFT_126280 (A0A5N7A7W7)
  alpha-D-mannose 1-phosphate = D-mannose 6-phosphate [RHEA:11140]

Sub-pathway: GDP-alpha-D-mannose from alpha-D-mannose 1-phosphate (GTP route)
Step 1 of 1: mannose-1-phosphate guanylyltransferase (EC 2.7.7.13). Genes: BDV27DRAFT_58424 (A0A5N6ZQH7)
  alpha-D-mannose 1-phosphate + GTP + H(+) = GDP-alpha-D-mannose + diphosphate [RHEA:15229]
